L-tryptophan biosynthesis in Aspergillus chevalieri

Class: Amino-acid biosynthesis. Proteins placed by automatic annotation (unreviewed entries).

Sub-pathway: L-tryptophan from chorismate
Step 4 of 5: indole-3-glycerol-phosphate synthase (EC 4.1.1.48); phosphoribosylanthranilate isomerase (EC 5.3.1.24); anthranilate synthase (EC 4.1.3.27). Genes: TRP1 (ACHE_30421A, A0A7R7ZMA7)
  1-(2-carboxyphenylamino)-1-deoxy-D-ribulose 5-phosphate + H(+) = (1S,2R)-1-C-(indol-3-yl)glycerol 3-phosphate + CO2 + H2O [RHEA:23476]
  N-(5-phospho-beta-D-ribosyl)anthranilate = 1-(2-carboxyphenylamino)-1-deoxy-D-ribulose 5-phosphate [RHEA:21540]
  chorismate + L-glutamine = anthranilate + pyruvate + L-glutamate + H(+) [RHEA:21732]
Step 5 of 5: tryptophan synthase (EC 4.2.1.20). Genes: TRP5 (ACHE_40770S, A0A7R7ZP35)
  (1S,2R)-1-C-(indol-3-yl)glycerol 3-phosphate + L-serine = D-glyceraldehyde 3-phosphate + L-tryptophan + H2O [RHEA:10532]

Not placed at a step:
Other members. Genes: TRP2 (ACHE_10493S, A0A7R7ZJ76)
